Oxidative phosphorylation in Pyrrhoderma noxium

Class: Energy metabolism. Proteins placed by automatic annotation (unreviewed entries).

Member: cytochrome-c oxidase (EC 7.1.1.9). Genes: PNOK_m000021 (A0A541AXK5)
  4 Fe(II)-[cytochrome c] + O2 + 8 H(+)(in) = 4 Fe(III)-[cytochrome c] + 2 H2O + 4 H(+)(out) [RHEA:11436]
Other members. Genes: PNOK_0508600 (A0A286UKQ4), PNOK_0341700 (A0A286UMI8), PNOK_0256600 (A0A286USQ9), PNOK_0119500 (A0A286UX05)
